A KEGG organism pathway
Organism: Candida albicans (Eukaryotes > Fungi > Ascomycetes > Pichiomycetes)
The steps and any description are KEGG's general ones. This genome's genes are matched to them by orthology.

## Interactions and regulation (reference wiring, genes placed by orthology)
- Key: -> activation, -| inhibition, => induced expression, =| repressed expression, --- binding, -+- dissociation, ..> indirect effect, -/- lost interaction, ... state change.
- 3',5'-Cyclic AMP -> TPK1/TPK2
- STE4 -> RHO1

## Genes
- STE4 (CAALFM_C204210WA): G protein subunit beta [K04536]
- TPK1 (CAALFM_C110220CA): Tpk1p [K04345; EC 2.7.11.11]
- TPK2 (CAALFM_C207210CA): cAMP-dependent protein kinase catalytic subunit [K04345; EC 2.7.11.11]
- GPA2 (CAALFM_C302240CA): guanine nucleotide-binding protein subunit alpha [K04630]
- RHO1 (CAALFM_CR02860WA): Rho family GTPase [K04513]
- CaO19.55 (CAALFM_C105010CA): PAQR-type receptor [K07297]
- CaO19.5754 (CAALFM_C603800CA): hypothetical protein [K07297]

Name of this pathway: Hormone signaling - Candida albicans
KEGG pathway cal04081
Class: Environmental Information Processing > Signaling molecules and interaction
